Protein ubiquitination in Ceuthmochares aereus

Class: Protein modification. Proteins placed by automatic annotation (unreviewed entries).

Member: small monomeric GTPase (EC 3.6.5.2). Genes: Rab40b (CEUAER_R07038, A0A7L4KAM7), Rab40c (CEUAER_R04494, A0A7L4KDS1)
  GTP + H2O = GDP + phosphate + H(+) [RHEA:19669]
Member: non-specific serine/threonine protein kinase (EC 2.7.11.1). Genes: Dcaf1 (CEUAER_R01062, A0A7L4K250)
  L-threonyl-[protein] + ATP = O-phospho-L-threonyl-[protein] + ADP + H(+) [RHEA:46608]
  L-seryl-[protein] + ATP = O-phospho-L-seryl-[protein] + ADP + H(+) [RHEA:17989]
Other members. Genes: Cblb (CEUAER_R10702, A0A7L4JHN4), Sh3rf1 (CEUAER_R05290, A0A7L4JIP0), Asb4 (CEUAER_R02749, A0A7L4JIU2), Klhl3 (CEUAER_R06827, A0A7L4JKD3), Asb15 (CEUAER_R09036, A0A7L4JKW5), Asb7 (CEUAER_R01422, A0A7L4JKW7), March11 (CEUAER_R02974, A0A7L4JMI0), Klhl25 (CEUAER_R10350, A0A7L4JMJ1), Spsb4 (CEUAER_R08156, A0A7L4JMQ5), Fbxo5 (CEUAER_R08437, A0A7L4JNB1), Mycbp2 (CEUAER_R01191, A0A7L4JNC3), Rnf182 (CEUAER_R01843, A0A7L4JND7), Hectd1 (CEUAER_R07746, A0A7L4JNU8), Sh3rf3 (CEUAER_R10847, A0A7L4JNZ8), March4 (CEUAER_R12074, A0A7L4JP81), Mib1 (CEUAER_R03250, A0A7L4JPA3), Tulp4 (CEUAER_R11267, A0A7L4JPG7), Rad18 (CEUAER_R09116, A0A7L4JQ06), Rnf138 (CEUAER_R06983, A0A7L4JQ68), Siah3 (CEUAER_R07951, A0A7L4JQX2), Ubr3 (CEUAER_R11592, A0A7L4JR88), Rnf146 (CEUAER_R03719, A0A7L4JRR2), Tiparp (CEUAER_R05174, A0A7L4JRV6), Uba6 (CEUAER_R07641, A0A7L4JSV1), Fbxo32 (CEUAER_R10293, A0A7L4JSY3), Rnf152 (CEUAER_R07139, A0A7L4JT37), Smurf1 (CEUAER_R11540, A0A7L4JTV8), Cbll1 (CEUAER_R01609, A0A7L4JUP6), Socs5 (CEUAER_R00712, A0A7L4JV82), Fbxo43 (CEUAER_R01902, A0A7L4JVV2), Asb5 (CEUAER_R02760, A0A7L4JWA1), Asb2 (CEUAER_R12650, A0A7L4JWB8), Socs6 (CEUAER_R09671, A0A7L4JWD8), Traf6 (CEUAER_R10584, A0A7L4JWP4), Cul1 (CEUAER_R11086, A0A7L4JWW2), Ubr2 (CEUAER_R09781, A0A7L4JWX3), Znrf3 (CEUAER_R05595, A0A7L4JWY6), Trip12 (CEUAER_R12581, A0A7L4JX07), Nedd4l (CEUAER_R07993, A0A7L4JXU1), Ubr1 (CEUAER_R01190, A0A7L4JXU4), Uhrf2 (CEUAER_R01959, A0A7L4JY26), Cul2 (CEUAER_R02120, A0A7L4JZ05), Socs4 (CEUAER_R09371, A0A7L4JZ47), Asb1 (CEUAER_R01161, A0A7L4K0B2), Rnf43 (CEUAER_R12169, A0A7L4K0L3), Asb14 (CEUAER_R05512, A0A7L4K0N5), Cul3 (CEUAER_R12332, A0A7L4K1F3), Mylip (CEUAER_R08795, A0A7L4K1G0), Siah1 (CEUAER_R08636, A0A7L4K1S7), Mib2 (CEUAER_R10626, A0A7L4K2R8), Rnf185 (CEUAER_R05442, A0A7L4K2S4), Cbl (CEUAER_R11952, A0A7L4K374), Cul4a (CEUAER_R05412, A0A7L4K380), Asb3 (CEUAER_R01109, A0A7L4K393), Wsb1 (CEUAER_R09514, A0A7L4K3A3), Rnf20 (CEUAER_R05813, A0A7L4K3Q9), Spsb1 (CEUAER_R01761, A0A7L4K3R5), Ube4b (CEUAER_R01002, A0A7L4K474), Ltn1_0 (CEUAER_R00440, A0A7L4K4G2), Rnf2 (CEUAER_R09523, A0A7L4K4J3), Ltn1_1 (CEUAER_R00441, A0A7L4K4U0), Cul5 (CEUAER_R12292, A0A7L4K4V6), Klhl15 (CEUAER_R09879, A0A7L4K516), Spop (CEUAER_R01774, A0A7L4K522), Nedd4 (CEUAER_R09372, A0A7L4K5E4), Crbn (CEUAER_R07065, A0A7L4K605), Ubac1 (CEUAER_R08512, A0A7L4K6J0), Fbxo31 (CEUAER_R07907, A0A7L4K6Q2), Siah2 (CEUAER_R02006, A0A7L4K6Q8), Asb11 (CEUAER_R11495, A0A7L4K6Z4), Mkrn1 (CEUAER_R07244, A0A7L4K729), Klhl36 (CEUAER_R02408, A0A7L4K874), Anapc5 (CEUAER_R04529, A0A7L4K8E8), Dtx2 (CEUAER_R04942, A0A7L4K9M2), Kctd21 (CEUAER_R11082, A0A7L4KA51), Fbxo25 (CEUAER_R08435, A0A7L4KB35), Klhl17 (CEUAER_R10527, A0A7L4KBE8), Dtx3l (CEUAER_R08402, A0A7L4KC88), Cish (CEUAER_R02391, A0A7L4KCI5), Uhrf1 (CEUAER_R02401, A0A7L4KCN8), Ddb1 (CEUAER_R08463, A0A7L4KCX7), Ube4a (CEUAER_R09611, A0A7L4KCZ5), Klhl22 (CEUAER_R03338, A0A7L4KDV5), Rnf114 (CEUAER_R08344, A0A7L4KDW6), Prpf19 (CEUAER_R08812, A0A7L4KEX4), Anapc16 (CEUAER_R00858, A0A7L4KEY5), Socs1_1 (CEUAER_R06873, A0A7L4KGH0), Wsb2 (CEUAER_R11172, A0A7L4KH36), Asb6 (CEUAER_R03400, A0A7L4KIY0)
